A KEGG organism pathway
Organism: Methanohalophilus portucalensis (Prokaryotes > Archaea > Methanobacteriota > Methanohalophilus)
Derived from the reference map by orthology, which does not show that the pathway is active here.

Reaction sequence 1:
1) Phosphoenolpyruvate + CO2 => Oxaloacetate. Orthophosphate + Oxaloacetate <=> H2O + Phosphoenolpyruvate + CO2 (R00345, EC 4.1.1.31). Catalysed by phosphoenolpyruvate carboxylase: BKM01_08340.
2) Oxaloacetate => (S)-Malate. (S)-Malate + NAD+ <=> Oxaloacetate + NADH + H+ (R00342, EC 1.1.1.37). Catalysed by malate dehydrogenase: BKM01_04160.

Reaction sequence 2 (genes listed for only part of it):
1) CO2 + D-Ribulose 1,5-bisphosphate => 3-Phospho-D-glycerate. D-Ribulose 1,5-bisphosphate + CO2 + H2O <=> 2 3-Phospho-D-glycerate (R00024, EC 4.1.1.39). Catalysed by ribulose-bisphosphate carboxylase large chain: BKM01_08765.
2) 3-Phospho-D-glycerate => 3-Phospho-D-glyceroyl phosphate. ATP + 3-Phospho-D-glycerate <=> ADP + 3-Phospho-D-glyceroyl phosphate (R01512, EC 2.7.2.3). Catalysed by phosphoglycerate kinase: BKM01_01540.
3) 3-Phospho-D-glyceroyl phosphate => D-Glyceraldehyde 3-phosphate. D-Glyceraldehyde 3-phosphate + Orthophosphate + NAD+ <=> 3-Phospho-D-glyceroyl phosphate + NADH + H+ (R01061, EC 1.2.1.59). Catalysed by glyceraldehyde-3-phosphate dehydrogenase (NAD(P)+) (phosphorylating): BKM01_03985. Alternatively: D-Glyceraldehyde 3-phosphate + Orthophosphate + NADP+ <=> 3-Phospho-D-glyceroyl phosphate + NADPH + H+ (R01063, EC 1.2.1.59). Catalysed by glyceraldehyde-3-phosphate dehydrogenase (NAD(P)+) (phosphorylating): BKM01_03985.
4) D-Glyceraldehyde 3-phosphate <=> Glycerone phosphate (R01015, EC 5.3.1.1). Catalysed by triosephosphate isomerase (TIM): BKM01_06015.
5) D-Glyceraldehyde 3-phosphate + Glycerone phosphate => D-Fructose 1,6-bisphosphate. D-Fructose 1,6-bisphosphate <=> Glycerone phosphate + D-Glyceraldehyde 3-phosphate (R01068, EC 4.1.2.13). Catalysed by fructose-bisphosphate aldolase, class II: BKM01_05825.
6) D-Fructose 1,6-bisphosphate => D-Fructose 6-phosphate. D-Fructose 1,6-bisphosphate + H2O <=> D-Fructose 6-phosphate + Orthophosphate (R00762, EC 3.1.3.11). Catalysed by fructose-1,6-bisphosphatase II: BKM01_01510.
7) D-Fructose 6-phosphate + D-Glyceraldehyde 3-phosphate => D-Erythrose 4-phosphate + D-Xylulose 5-phosphate. Reaction R01067. No gene is listed for this step.
8) D-Erythrose 4-phosphate + Glycerone phosphate => Sedoheptulose 1,7-bisphosphate. Sedoheptulose 1,7-bisphosphate <=> Glycerone phosphate + D-Erythrose 4-phosphate (R01829, EC 4.1.2.13). Catalysed by fructose-bisphosphate aldolase, class II: BKM01_05825.
9) From the product of step 7: D-Erythrose 4-phosphate + D-Fructose 6-phosphate => Sedoheptulose 7-phosphate + D-Glyceraldehyde 3-phosphate. Reaction R08575. No gene is listed for this step.
10) From the product of step 8: Sedoheptulose 1,7-bisphosphate => Sedoheptulose 7-phosphate. Reaction R01845. No gene is listed for this step.
11) Sedoheptulose 7-phosphate + D-Glyceraldehyde 3-phosphate => D-Ribose 5-phosphate + D-Xylulose 5-phosphate. Reaction R01641. No gene is listed for this step.
12) D-Ribose 5-phosphate <=> D-Ribulose 5-phosphate (R01056, EC 5.3.1.6). Catalysed by ribose 5-phosphate isomerase A: BKM01_09175.
13) From the product of step 11: D-Xylulose 5-phosphate => D-Ribulose 5-phosphate. Reaction R01529. No gene is listed for this step.
14) D-Ribulose 5-phosphate => D-Ribulose 1,5-bisphosphate. Reaction R01523. No gene is listed for this step.

Further reactions:
  Pyruvate => Phosphoenolpyruvate. ATP + Pyruvate + Orthophosphate <=> AMP + Phosphoenolpyruvate + Diphosphate (R00206, EC 2.7.9.1). Catalysed by pyruvate, orthophosphate dikinase: BKM01_08300.

Name of this pathway: Carbon fixation in photosynthetic organisms - Methanohalophilus portucalensis
KEGG pathway mpot00710
Class: Metabolism > Energy metabolism

Modules complete in this genome:
  CAM (Crassulacean acid metabolism), dark (M00168)
